Ribosome biogenesis in eukaryotes - Alcaligenes aquatilis
KEGG pathway aaqu03008
Organism: Alcaligenes aquatilis (Prokaryotes > Bacteria > Betaproteobacteria > Alcaligenes)
Genes are placed on KEGG's reference pathway by orthology. The organism may not use every step.
Only part of this genome's gene assignments is listed here.
Class: Genetic Information Processing > Translation

Genes
- D3M96_13705: ribonuclease III [K03685; EC 3.1.26.3]
